Removal of superoxide radicals

Organism: Citrus clementina
Source: Plant Reactome R-CCL-1119403

Inferred computationally, by protein orthology, from the curated rice pathway; names of forms and residue numbers follow that pathway's proteins.

Part of: Reactive oxygen species (ROS) homeostasis

Steps, following the curated links (steps without a link are placed after those that make their inputs):

(1) Superoxide dismutase cytosol
Inputs: H+ + O2.-
Outputs: O2 + H2O2
Takes place in: cytosol
Catalysed by: Homologues of copper/zinc superoxide dismutase, superoxide dismutase copper chaperone activity
Where:
  O2.- = superoxide
  Homologues of copper/zinc superoxide dismutase = any of LOC18042975, LOC18042601
Follows, from another pathway: RBOHs generate superoxide from oxygen in plasma membrane (in Generation of superoxide radicals)
Followed by: step 2

(2) Catalase cytosol
Inputs: 2 H2O2
Outputs: H2O + O2
Takes place in: cytosol
Catalysed by: catalase cytosol
Where:
  catalase cytosol = any of Homologues of OsAPx1 - Cytosolic Ascorbate Peroxidase encoding gene 1-8 (LOC_OS03G17690.1), LOC18035392
  Homologues of OsAPx1 - Cytosolic Ascorbate Peroxidase encoding gene 1-8 (LOC_OS03G17690.1) = any of LOC18034822, LOC18039197

(3) Superoxide dismutase mt
Inputs: H+ + O2.-
Outputs: O2 + H2O2
Takes place in: mitochondrial matrix
Catalysed by: LOC18044014 [mitochondrion]
Follows, from another pathway: RBOHs generate superoxide from oxygen during respiration in the mitochondria (in Generation of superoxide radicals)

(4) Superoxide dismutase plastid
Inputs: 2 H+ [plastid stroma] + O2.- [plastid stroma]
Outputs: H2O2 [plastid stroma] + O2 [plastid]
Catalysed by: SOD/SODCC [plastid], superoxide dismutase activity (EC 1.15.1.1)
Where:
  SOD/SODCC = any of LOC18043563, LOC18034880, Homologues of superoxide dismutase
  Homologues of superoxide dismutase = any of LOC18044160, LOC18044159
Follows, from another pathway: RBOH generate superoxide from oxygen in plastid (in Generation of superoxide radicals)
Leads on, in another pathway, to: Removal of superoxide radicals

Members (10): LOC18034822, LOC18034880, LOC18035392, LOC18039197, LOC18042601, LOC18042975, LOC18043563, LOC18044014, LOC18044159, LOC18044160